Ectoine biosynthesis in Pelagibacterium luteolum

Class: Amine and polyamine biosynthesis. Proteins placed by automatic annotation (unreviewed entries).

Sub-pathway: L-ectoine from L-aspartate 4-semialdehyde
Step 1 of 3: diaminobutyrate--2-oxoglutarate transaminase (EC 2.6.1.76). Genes: SAMN04487974_10455 (A0A1G7VCM3)
  L-2,4-diaminobutanoate + 2-oxoglutarate = L-aspartate 4-semialdehyde + L-glutamate [RHEA:11160]
Step 2 of 3: diaminobutyrate acetyltransferase (EC 2.3.1.178). Genes: ectA (SAMN04487974_10454, A0A1G7VET4)
  L-2,4-diaminobutanoate + acetyl-CoA = (2S)-4-acetamido-2-aminobutanoate + CoA + H(+) [RHEA:16901]
Step 3 of 3: ectoine synthase (EC 4.2.1.108). Genes: ectC (SAMN04487974_10456, A0A1G7VCC5)
  (2S)-4-acetamido-2-aminobutanoate = L-ectoine + H2O [RHEA:17281]
